Organism: Novosphingobium ginsenosidimutans. Proteins placed by automatic annotation (unreviewed entries).

Member: preQ1 synthase (EC 1.7.1.13). Genes: queF (FRF71_01220, A0A5B8RZJ2)
  7-aminomethyl-7-carbaguanine + 2 NADP(+) = 7-cyano-7-carbaguanine + 2 NADPH + 3 H(+) [RHEA:13409]
Member: tRNA-guanosine(34) preQ1 transglycosylase (EC 2.4.2.29). Genes: tgt (FRF71_14135, A0A5B8S6K5)
  7-aminomethyl-7-carbaguanine + guanosine(34) in tRNA = 7-aminomethyl-7-carbaguanosine(34) in tRNA + guanine [RHEA:24104]
Member: S-adenosylmethionine:tRNA ribosyltransferase-isomerase (EC 2.4.99.17). Genes: queA (FRF71_14160, A0A5B8S6H9)
  7-aminomethyl-7-carbaguanosine(34) in tRNA + S-adenosyl-L-methionine = epoxyqueuosine(34) in tRNA + adenine + L-methionine + 2 H(+) [RHEA:32155]
Member: epoxyqueuosine reductase (EC 1.17.99.6). Genes: queG (FRF71_05100, A0A5B8S3H2)
  epoxyqueuosine(34) in tRNA + AH2 = queuosine(34) in tRNA + A + H2O [RHEA:32159]

Pathway: tRNA-queuosine biosynthesis (trna modification) in Novosphingobium ginsenosidimutans.
